MapMan bin: Protein modification > glycosylation > N-linked glycosylation > dolichol-phosphate-linked oligosaccharide precursor assembly
Species: Beta vulgaris
Database: MapMan bin assignment (PLAZA 5.0)
Identifier: 18.1.1.4
Parent bin: Protein modification > glycosylation > N-linked glycosylation
Child terms with annotated genes: Protein modification > glycosylation > N-linked glycosylation > dolichol-phosphate-linked oligosaccharide precursor assembly > UDP-N-acetylglucosamine-phosphate transferase (ALG7) (1); Protein modification > glycosylation > N-linked glycosylation > dolichol-phosphate-linked oligosaccharide precursor assembly > alpha-1,3-glucosyltransferase (ALG8) (1); Protein modification > glycosylation > N-linked glycosylation > dolichol-phosphate-linked oligosaccharide precursor assembly > alpha-1,2 glucosyltransferase (ALG10) (1); Protein modification > glycosylation > N-linked glycosylation > dolichol-phosphate-linked oligosaccharide precursor assembly > flippase (RFT1) (1); Protein modification > glycosylation > N-linked glycosylation > dolichol-phosphate-linked oligosaccharide precursor assembly > ALG13-ALG14 UDP-N-acetylglucosamine transferase heterodimer (3); Protein modification > glycosylation > N-linked glycosylation > dolichol-phosphate-linked oligosaccharide precursor assembly > beta-1,4-mannosyl-transferase (ALG1) (1); Protein modification > glycosylation > N-linked glycosylation > dolichol-phosphate-linked oligosaccharide precursor assembly > alpha-1,3/1,6-mannosyltransferase (ALG2) (1); Protein modification > glycosylation > N-linked glycosylation > dolichol-phosphate-linked oligosaccharide precursor assembly > alpha-1,2-mannosyltransferase (ALG11) (1); Protein modification > glycosylation > N-linked glycosylation > dolichol-phosphate-linked oligosaccharide precursor assembly > alpha-1,6 mannosyltransferase (ALG12) (1); Protein modification > glycosylation > N-linked glycosylation > dolichol-phosphate-linked oligosaccharide precursor assembly > alpha-1,3-mannosyltransferase (ALG3) (1); Protein modification > glycosylation > N-linked glycosylation > dolichol-phosphate-linked oligosaccharide precursor assembly > alpha-1,2-mannosyltransferase (ALG9) (1); Protein modification > glycosylation > N-linked glycosylation > dolichol-phosphate-linked oligosaccharide precursor assembly > alpha-1,3-glucosyltransferase (ALG6) (1)

Protein modification > glycosylation > N-linked glycosylation > dolichol-phosphate-linked oligosaccharide precursor assembly > UDP-N-acetylglucosamine-phosphate transferase (ALG7) (1):
EL10Ac3g07158

Protein modification > glycosylation > N-linked glycosylation > dolichol-phosphate-linked oligosaccharide precursor assembly > alpha-1,3-glucosyltransferase (ALG8) (1):
EL10Ac1g00718

Protein modification > glycosylation > N-linked glycosylation > dolichol-phosphate-linked oligosaccharide precursor assembly > alpha-1,2 glucosyltransferase (ALG10) (1):
EL10Ac3g07255

Protein modification > glycosylation > N-linked glycosylation > dolichol-phosphate-linked oligosaccharide precursor assembly > flippase (RFT1) (1):
EL10Ac7g16351

Protein modification > glycosylation > N-linked glycosylation > dolichol-phosphate-linked oligosaccharide precursor assembly > ALG13-ALG14 UDP-N-acetylglucosamine transferase heterodimer (3):
EL10Ac4g09330 EL10Ac8g19918 EL10Ac7g17433

Protein modification > glycosylation > N-linked glycosylation > dolichol-phosphate-linked oligosaccharide precursor assembly > beta-1,4-mannosyl-transferase (ALG1) (1):
EL10Ac9g22869

Protein modification > glycosylation > N-linked glycosylation > dolichol-phosphate-linked oligosaccharide precursor assembly > alpha-1,3/1,6-mannosyltransferase (ALG2) (1):
EL10Ac4g08353

Protein modification > glycosylation > N-linked glycosylation > dolichol-phosphate-linked oligosaccharide precursor assembly > alpha-1,2-mannosyltransferase (ALG11) (1):
EL10Ac2g04854

Protein modification > glycosylation > N-linked glycosylation > dolichol-phosphate-linked oligosaccharide precursor assembly > alpha-1,6 mannosyltransferase (ALG12) (1):
EL10Ac1g00745

Protein modification > glycosylation > N-linked glycosylation > dolichol-phosphate-linked oligosaccharide precursor assembly > alpha-1,3-mannosyltransferase (ALG3) (1):
EL10Ac2g04497

Protein modification > glycosylation > N-linked glycosylation > dolichol-phosphate-linked oligosaccharide precursor assembly > alpha-1,2-mannosyltransferase (ALG9) (1):
EL10Ac4g08334

Protein modification > glycosylation > N-linked glycosylation > dolichol-phosphate-linked oligosaccharide precursor assembly > alpha-1,3-glucosyltransferase (ALG6) (1):
EL10Ac2g04584
